Organism: Marinobacter nauticus VT8. Proteins placed by automatic annotation (unreviewed entries).

Other members. Genes: Maqu_0484 (A1TXW6)

Pathway: protoheme biosynthesis (porphyrin-containing compound metabolism) in Marinobacter nauticus VT8.
